A KEGG organism pathway
Organism: Xylanimonas cellulosilytica (Prokaryotes > Bacteria > Actinomycetota > Xylanimonas)
Derived from the reference map by orthology, which does not show that the pathway is active here.

[Reaction sequence 1]
(1) Pyruvate + Thiamin diphosphate => 2-(alpha-Hydroxyethyl)thiamine diphosphate. Pyruvate + Thiamin diphosphate <=> 2-(alpha-Hydroxyethyl)thiamine diphosphate + CO2 (R00014, EC 1.2.4.1). Catalysed by pyruvate dehydrogenase E1 component: Xcel_2132.
(2) 2-(alpha-Hydroxyethyl)thiamine diphosphate + Enzyme N6-(lipoyl)lysine <=> [Dihydrolipoyllysine-residue acetyltransferase] S-acetyldihydrolipoyllysine + Thiamin diphosphate (R03270, EC 1.2.4.1). Catalysed by pyruvate dehydrogenase E1 component: Xcel_2132.
(3) [Dihydrolipoyllysine-residue acetyltransferase] S-acetyldihydrolipoyllysine <=> Acetyl-CoA + Enzyme N6-(dihydrolipoyl)lysine. Acetyl-CoA + Enzyme N6-(dihydrolipoyl)lysine <=> CoA + [Dihydrolipoyllysine-residue acetyltransferase] S-acetyldihydrolipoyllysine (R02569, EC 2.3.1.12). Catalysed by pyruvate dehydrogenase E2 component (dihydrolipoyllysine-residue acetyltransferase): Xcel_2030.
  Alternative to steps 1-3: Pyruvate => Acetyl-CoA. Pyruvate + CoA + NAD+ <=> Acetyl-CoA + CO2 + NADH + H+ (R00209, EC 1.2.1.104). Catalysed by pyruvate dehydrogenase E1 component: Xcel_2132; dihydrolipoyl dehydrogenase: Xcel_2352; pyruvate dehydrogenase E2 component (dihydrolipoyllysine-residue acetyltransferase): Xcel_2030.
(4) Enzyme N6-(dihydrolipoyl)lysine <=> Enzyme N6-(lipoyl)lysine. Enzyme N6-(dihydrolipoyl)lysine + NAD+ <=> Enzyme N6-(lipoyl)lysine + NADH + H+ (R07618, EC 1.8.1.4). Catalysed by dihydrolipoyl dehydrogenase: Xcel_2352.

[Reaction sequence 2]
(1) Acetyl-CoA <=> Acetyl phosphate. Acetyl-CoA + Orthophosphate <=> CoA + Acetyl phosphate (R00230, EC 2.3.1.8). Catalysed by phosphate acetyltransferase: Xcel_0693.
(2) Acetyl phosphate <=> Acetate. ATP + Acetate <=> ADP + Acetyl phosphate (R00315, EC 2.7.2.1). Catalysed by acetate kinase: Xcel_0692.

[Reaction sequence 3]
(1) Phosphoenolpyruvate + CO2 => Oxaloacetate. Orthophosphate + Oxaloacetate <=> H2O + Phosphoenolpyruvate + CO2 (R00345, EC 4.1.1.31). Catalysed by phosphoenolpyruvate carboxylase: Xcel_3285.
(2) Oxaloacetate <=> (S)-Malate. (S)-Malate + NAD+ <=> Oxaloacetate + NADH + H+ (R00342, EC 1.1.1.37). Catalysed by malate dehydrogenase: Xcel_0743.

[Further reactions]
  Pyruvate <=> Phosphoenolpyruvate. ATP + Pyruvate + Orthophosphate <=> AMP + Phosphoenolpyruvate + Diphosphate (R00206, EC 2.7.9.1). Catalysed by pyruvate, orthophosphate dikinase: Xcel_3206.
  Pyruvate <=> Phosphoenolpyruvate. ATP + Pyruvate + H2O <=> AMP + Phosphoenolpyruvate + Orthophosphate (R00199, EC 2.7.9.2). Catalysed by pyruvate, water dikinase: Xcel_2432.
  Phosphoenolpyruvate => Pyruvate. ATP + Pyruvate <=> ADP + Phosphoenolpyruvate (R00200, EC 2.7.1.40). Catalysed by pyruvate kinase: Xcel_1505.
  Acetyl-CoA + Formate <=> Pyruvate. Acetyl-CoA + Formate <=> CoA + Pyruvate (R00212, EC 2.3.1.54). Catalysed by formate C-acetyltransferase: Xcel_1895.
  Acetate <=> Acetyl adenylate. ATP + Acetate <=> Diphosphate + Acetyl adenylate (R00316, EC 6.2.1.1). Catalysed by acetyl-CoA synthetase: Xcel_0318.
  Acetyl adenylate <=> Acetyl-CoA. Acetyl adenylate + CoA <=> AMP + Acetyl-CoA (R00236, EC 6.2.1.1). Catalysed by acetyl-CoA synthetase: Xcel_0318.
  Acetyl-CoA => Acetoacetyl-CoA. 2 Acetyl-CoA <=> CoA + Acetoacetyl-CoA (R00238, EC 2.3.1.9). Catalysed by acetyl-CoA C-acetyltransferase: Xcel_2107, Xcel_3073, Xcel_3113.
  Acetyl-CoA => (S)-Malate. (S)-Malate + CoA <=> Acetyl-CoA + H2O + Glyoxylate (R00472, EC 2.3.3.9). Catalysed by malate synthase: Xcel_0922.
  Acetyl-CoA => Malonyl-CoA. ATP + Acetyl-CoA + HCO3- <=> ADP + Orthophosphate + Malonyl-CoA (R00742, EC 6.4.1.2). Catalysed by acetyl-CoA/propionyl-CoA/long-chain acyl-CoA carboxylase, biotin carboxylase, biotin carboxyl carrier protein: Xcel_1012.
  Acetyl-CoA => alpha-Isopropylmalate. alpha-Isopropylmalate + CoA <=> Acetyl-CoA + 3-Methyl-2-oxobutanoic acid + H2O (R01213, EC 2.3.3.13). Catalysed by 2-isopropylmalate synthase: Xcel_2182, Xcel_2381.
  Phosphoenolpyruvate => Pyruvate. Nucleoside triphosphate + Pyruvate <=> NDP + Phosphoenolpyruvate (R02320, EC 2.7.1.40). Catalysed by pyruvate kinase: Xcel_1505.
  Oxaloacetate <=> Phosphoenolpyruvate. GTP + Oxaloacetate <=> GDP + Phosphoenolpyruvate + CO2 (R00431, EC 4.1.1.32). Catalysed by phosphoenolpyruvate carboxykinase (GTP): Xcel_0386.
  Oxaloacetate <=> Phosphoenolpyruvate. ITP + Oxaloacetate <=> IDP + Phosphoenolpyruvate + CO2 (R00726, EC 4.1.1.32). Catalysed by phosphoenolpyruvate carboxykinase (GTP): Xcel_0386.
  (S)-Malate <=> Fumarate. (S)-Malate <=> Fumarate + H2O (R01082, EC 4.2.1.2). Catalysed by fumarate hydratase, class II: Xcel_0935.
  Fumarate => Succinate. Quinone + Succinate <=> Hydroquinone + Fumarate (R02164, EC 1.3.5.1). Catalysed by succinate dehydrogenase flavoprotein subunit: Xcel_0166; succinate dehydrogenase iron-sulfur subunit: Xcel_0167.
  (S)-Malate <=> Oxaloacetate. (S)-Malate + FAD <=> Oxaloacetate + FADH2 (R01257, EC 1.1.5.4). Catalysed by malate dehydrogenase (quinone): Xcel_2241.
  (S)-Lactate => Acetate. (S)-Lactate + Oxygen <=> Acetate + CO2 + H2O (R00319, EC 1.13.12.4). Catalysed by lactate 2-monooxygenase: Xcel_1699.
  (S)-Lactate <=> Pyruvate. (S)-Lactate + NAD+ <=> Pyruvate + NADH + H+ (R00703, EC 1.1.1.27). Catalysed by L-lactate dehydrogenase: Xcel_1257.
  Acetaldehyde <=> Acetyl-CoA. Acetaldehyde + CoA + NAD+ <=> Acetyl-CoA + NADH + H+ (R00228, EC 1.2.1.10). Catalysed by acetaldehyde dehydrogenase / alcohol dehydrogenase: Xcel_2405.
  Acetaldehyde <=> Acetate. Acetaldehyde + NADP+ + H2O <=> Acetate + NADPH + H+ (R00711, EC 1.2.1.-). Catalysed by aldehyde dehydrogenase: Xcel_0913.
  Ethanol <=> Acetaldehyde. Ethanol + NAD+ <=> Acetaldehyde + NADH + H+ (R00754, EC 1.1.1.1). Catalysed by acetaldehyde dehydrogenase / alcohol dehydrogenase: Xcel_2405.
  (R)-S-Lactoylglutathione => (R)-Lactate. (R)-S-Lactoylglutathione + H2O <=> Glutathione + (R)-Lactate (R01736, EC 3.1.2.6). Catalysed by hydroxyacylglutathione hydrolase: Xcel_1679.

This pathway is Pyruvate metabolism - Xylanimonas cellulosilytica.
KEGG pathway xce00620
Class: Metabolism > Carbohydrate metabolism

[Modules complete in this genome]
  Phosphate acetyltransferase-acetate kinase pathway, acetyl-CoA => acetate (M00579)
  CAM (Crassulacean acid metabolism), dark (M00168)
  Pyruvate oxidation, pyruvate => acetyl-CoA (M00307)
